L-threonine degradation via oxydo-reductase pathway in Rhizobium rosettiformans

Class: Amino-acid degradation. Proteins placed by automatic annotation (unreviewed entries).

Sub-pathway: glycine from L-threonine
Step 2 of 2: glycine C-acetyltransferase (EC 2.3.1.29). Genes: kbl (HNR26_002131, A0A7W8HPT8)
  glycine + acetyl-CoA = (2S)-2-amino-3-oxobutanoate + CoA [RHEA:20736]
